# Glycerophospholipid metabolism - Chitinibacter mangrovi
KEGG pathway cmav00564
Organism: Chitinibacter mangrovi (Prokaryotes > Bacteria > Betaproteobacteria > Chitinibacter)
Projected from a reference pathway through KEGG orthologs, so not all of it need apply to this organism.
Only part of this genome's gene assignments is listed here.
Class: Metabolism > Lipid metabolism

[Reactions]
* Phosphatidylserine => Phosphatidylethanolamine. Phosphatidylserine <=> Phosphatidylethanolamine + CO2 (R02055, EC 4.1.1.65). Catalysed by phosphatidylserine decarboxylase: asd (ABHF33_10855).
* sn-Glycerol 3-phosphate <=> Glycerone phosphate. sn-Glycerol 3-phosphate + NAD+ <=> Glycerone phosphate + NADH + H+ (R00842, EC 1.1.1.94). Catalysed by glycerol-3-phosphate dehydrogenase (NAD(P)+): ABHF33_01580.
* 1-Acyl-sn-glycerol 3-phosphate => Phosphatidate. Phosphatidate + CoA <=> 1-Acyl-sn-glycerol 3-phosphate + Acyl-CoA (R02241, EC 2.3.1.51). Catalysed by 1-acyl-sn-glycerol-3-phosphate acyltransferase: ABHF33_10595.
* sn-Glycerol 3-phosphate <=> Glycerone phosphate. sn-Glycerol 3-phosphate + NADP+ <=> Glycerone phosphate + NADPH + H+ (R00844, EC 1.1.1.94). Catalysed by glycerol-3-phosphate dehydrogenase (NAD(P)+): ABHF33_01580.
* sn-Glycerol 3-phosphate => 1-Acyl-sn-glycerol 3-phosphate. Acyl phosphate + sn-Glycerol 3-phosphate <=> 1-Acyl-sn-glycerol 3-phosphate + Orthophosphate (R12241, EC 2.3.1.275). Catalysed by acyl phosphate:glycerol-3-phosphate acyltransferase: plsY (ABHF33_04535).
* 2-Acyl-sn-glycero-3-phosphoethanolamine => Phosphatidylethanolamine. Acyl-[acyl-carrier protein] + 2-Acyl-sn-glycero-3-phosphoethanolamine <=> Acyl-carrier protein + Phosphatidylethanolamine (R04864, EC 2.3.1.40). Catalysed by acyl-[acyl-carrier-protein]-phospholipid O-acyltransferase / long-chain-fatty-acid--[acyl-carrier-protein] ligase: aas (ABHF33_07815).
* CDP-diacylglycerol => Phosphatidylglycerophosphate. CDP-diacylglycerol + sn-Glycerol 3-phosphate <=> CMP + Phosphatidylglycerophosphate (R01801, EC 2.7.8.5). Catalysed by CDP-diacylglycerol---glycerol-3-phosphate 3-phosphatidyltransferase: pgsA (ABHF33_16815).
* Phosphatidylglycerol => Cardiolipin. 2 Phosphatidylglycerol <=> Cardiolipin + Glycerol (R07390, EC 2.7.8.-). Catalysed by cardiolipin synthase A/B: clsB (ABHF33_14865).

[Modules complete in this genome]
* Phosphatidylethanolamine (PE) biosynthesis, PA => PS => PE (M00093)
